Organism: Rattus norvegicus (translated from human by orthology)
Evidence: text mining, prediction, high-throughput screens or automatic expansion of pathway diagrams; not curated as such by hand

Text-mined or predicted regulation:
1. Gata1 (Erythroid transcription factor) represses transcription of [this gene product] [GEREDB; PMID 20405120]
2. Gata3 induces transcription of [this gene product] [ExTRI; PMID 17313444]
3. Irf1 induces transcription of [this gene product] [ExTRI; PMID 19433065]
4. Max (Protein max) induces transcription of [this gene product] [ExTRI; PMID 21722518]
5. Myc (Myc proto-oncogene protein) induces transcription of [this gene product] [ExTRI; PMID 21722518]
6. Relb induces transcription of [this gene product] [GEREDB; PMID 17442929]
7. Spi1 induces transcription of [this gene product] [ExTRI; PMID 21119111]
8. Transcription factors without a cited paper, each regulates transcription of [this gene product]: Ep300, Rad21 [ENCODE-distal]; Foxa1, Mitf [PAZAR, DoRothEA confidence D]; Jun [RegNetwork, TRED, DoRothEA confidence D]

Target: Cd80
Identifier: G3V671